RNA biosynthesis > DNA-dependent RNA polymerase (Pol) complexes > Pol IV catalytic components > subunit 1
Brassica rapa, MapMan bin assignment (PLAZA 5.0)

Identifier: 15.1.4.1
Parent bin: RNA biosynthesis > DNA-dependent RNA polymerase (Pol) complexes > Pol IV catalytic components

Genes assigned to this bin (2):
- BraA09t36984Z
- BraA01t02634Z
